Organism: Flavobacterium humi. Proteins placed by automatic annotation (unreviewed entries).

Other members. Genes: efp (E4635_01445, A0A4Z0LCN6)

Pathway: polypeptide chain elongation (protein biosynthesis) in Flavobacterium humi.
